Pathway: Vitamin B6 metabolism - Aestuariibaculum sp. YM273
KEGG pathway aest00750
Organism: Aestuariibaculum sp. YM273 (Prokaryotes > Bacteria > Bacteroidota > Aestuariibaculum)
The steps and any description are KEGG's general ones. This genome's genes are matched to them by orthology.
Class: Metabolism > Metabolism of cofactors and vitamins

## Reactions
- 2-Oxo-3-hydroxy-4-phosphobutanoate <=> O-Phospho-4-hydroxy-L-threonine. O-Phospho-4-hydroxy-L-threonine + 2-Oxoglutarate <=> 2-Oxo-3-hydroxy-4-phosphobutanoate + L-Glutamate (R05085, EC 2.6.1.52). Catalysed by phosphoserine aminotransferase: serC (RBH94_15760).
- 3-Amino-2-oxopropyl phosphate => Pyridoxine phosphate. 3-Amino-2-oxopropyl phosphate + 1-Deoxy-D-xylulose 5-phosphate <=> Pyridoxine phosphate + Orthophosphate + 2 H2O (R05838, EC 2.6.99.2). Catalysed by pyridoxine 5-phosphate synthase: RBH94_07510.
- Pyridoxine phosphate => Pyridoxal phosphate. Pyridoxine phosphate + Oxygen <=> Hydrogen peroxide + Pyridoxal phosphate (R00278, EC 1.4.3.5). Catalysed by pyridoxamine 5'-phosphate oxidase: pdxH (RBH94_13155).
- O-Phospho-4-hydroxy-L-threonine => 4-Hydroxy-L-threonine. O-Phospho-4-hydroxy-L-threonine + H2O <=> 4-Hydroxy-L-threonine + Orthophosphate (R05086, EC 4.2.3.1). Catalysed by threonine synthase: thrC (RBH94_13325).
- Pyridoxine <=> Pyridoxal. Pyridoxine + Oxygen <=> Pyridoxal + Hydrogen peroxide (R01711, EC 1.4.3.5). Catalysed by pyridoxamine 5'-phosphate oxidase: pdxH.
- Pyridoxamine phosphate => Pyridoxal phosphate. Pyridoxamine phosphate + H2O + Oxygen <=> Pyridoxal phosphate + Ammonia + Hydrogen peroxide (R00277, EC 1.4.3.5). Catalysed by pyridoxamine 5'-phosphate oxidase: pdxH.
- Pyridoxamine <=> Pyridoxal. Pyridoxamine + H2O + Oxygen <=> Pyridoxal + Ammonia + Hydrogen peroxide (R01710, EC 1.4.3.5). Catalysed by pyridoxamine 5'-phosphate oxidase: pdxH.
